Organism: Punica granatum
Source: MapMan bin assignment (PLAZA 5.0)

Genes assigned to this bin (1):
- PGR044G0473

MapMan bin: Nucleotide metabolism > deoxynucleotides > catabolism > dCMP deaminase
Identifier: 6.3.3.1
Parent bin: Nucleotide metabolism > deoxynucleotides > catabolism
